A KEGG organism pathway
Organism: Candidatus Thiothrix singaporensis (Prokaryotes > Bacteria > other Gammaproteobacteria > Thiothrix)
Derived from the reference map by orthology, which does not show that the pathway is active here.

Reaction sequence 1 (genes listed for only part of it)
1) L-Glutamine => Carbamoyl phosphate. 2 ATP + L-Glutamine + HCO3- + H2O <=> 2 ADP + Orthophosphate + L-Glutamate + Carbamoyl phosphate (R00575, EC 6.3.5.5). Catalysed by carbamoyl-phosphate synthase large subunit: carB (HZT40_05820).
2) Carbamoyl phosphate => N-Carbamoyl-L-aspartate. Reaction R01397. No gene is listed for this step.
3) N-Carbamoyl-L-aspartate <=> (S)-Dihydroorotate. (S)-Dihydroorotate + H2O <=> N-Carbamoyl-L-aspartate (R01993, EC 3.5.2.3). Catalysed by dihydroorotase: HZT40_08730, pyrC (HZT40_18670), HZT40_19910.
4) (S)-Dihydroorotate <=> Orotate. (S)-Dihydroorotate + Quinone <=> Orotate + Hydroquinone (R01868, EC 1.3.5.2). Catalysed by dihydroorotate dehydrogenase: HZT40_09570.
5) Orotate + 5-Phospho-alpha-D-ribose 1-diphosphate <=> Orotidine 5'-phosphate. Orotidine 5'-phosphate + Diphosphate <=> Orotate + 5-Phospho-alpha-D-ribose 1-diphosphate (R01870, EC 2.4.2.10). Catalysed by orotate phosphoribosyltransferase: pyrE (HZT40_09310).
6) Orotidine 5'-phosphate => UMP. Orotidine 5'-phosphate <=> UMP + CO2 (R00965, EC 4.1.1.23). Catalysed by orotidine-5'-phosphate decarboxylase: pyrF (HZT40_06725).

Reaction sequence 2 (genes listed for only part of it)
1) UMP <=> UDP. ATP + UMP <=> ADP + UDP (R00158, EC 2.7.4.22). Catalysed by uridylate kinase: HZT40_05720.
2) UDP <=> UTP. Reaction R00156. No gene is listed for this step.
3) UTP => CTP. ATP + UTP + Ammonia <=> ADP + Orthophosphate + CTP (R00571, EC 6.3.4.2). Catalysed by CTP synthase: HZT40_05520. Alternatively: ATP + UTP + L-Glutamine + H2O <=> ADP + Orthophosphate + CTP + L-Glutamate (R00573, EC 6.3.4.2). Catalysed by CTP synthase: HZT40_05520.
4) CTP <=> CDP. Reaction R00570. No gene is listed for this step.

Reaction sequence 3 (genes listed for only part of it)
1) UDP => dUDP. dUDP + Thioredoxin disulfide + H2O <=> Thioredoxin + UDP (R02018, EC 1.17.4.1). Catalysed by ribonucleoside-diphosphate reductase alpha chain: HZT40_17775; ribonucleoside-diphosphate reductase beta chain: HZT40_17770.
2) dUDP <=> dUTP. Reaction R02331. No gene is listed for this step.
3) dUTP => dUMP. dUTP + H2O <=> dUMP + Diphosphate (R02100, EC 3.6.1.23). Catalysed by dUTP diphosphatase: dut (HZT40_06545).
4) dUMP => dTMP. Reaction R02101 or R06613. No gene is listed for this step.
5) dTMP => dTDP. ATP + dTMP <=> ADP + dTDP (R02094, EC 2.7.4.9). Catalysed by dTMP kinase: HZT40_06815.
6) dTDP <=> dTTP. Reaction R02093. No gene is listed for this step.

Further reactions
  Uracil => UMP. UMP + Diphosphate <=> Uracil + 5-Phospho-alpha-D-ribose 1-diphosphate (R00966, EC 2.4.2.9). Catalysed by pyrimidine operon attenuation protein / uracil phosphoribosyltransferase: pyrR (HZT40_19020).
  UMP => Uridine. UMP + H2O <=> Uridine + Orthophosphate (R00963, EC 3.1.3.5). Catalysed by 5'-nucleotidase / UDP-sugar diphosphatase: nadN (HZT40_10535).
  Uridine <=> Uracil. Uridine + Orthophosphate <=> Uracil + alpha-D-Ribose 1-phosphate (R01876, EC 2.4.2.2). Catalysed by purine/pyrimidine-nucleoside phosphorylase: HZT40_04540.
  dUMP => dUDP. ATP + dUMP <=> ADP + dUDP (R02098, EC 2.7.4.9). Catalysed by dTMP kinase: HZT40_06815.
  dUMP => Deoxyuridine. dUMP + H2O <=> Deoxyuridine + Orthophosphate (R02102, EC 3.1.3.5). Catalysed by 5'-nucleotidase / UDP-sugar diphosphatase: nadN.
  dTMP => Thymidine. dTMP + H2O <=> Thymidine + Orthophosphate (R01569, EC 3.1.3.5). Catalysed by 5'-nucleotidase / UDP-sugar diphosphatase: nadN.
  Thymidine <=> Thymine + 2-Deoxy-D-ribose 1-phosphate. Thymidine + Orthophosphate <=> Thymine + 2-Deoxy-D-ribose 1-phosphate (R01570, EC 2.4.2.2). Catalysed by purine/pyrimidine-nucleoside phosphorylase: HZT40_04540.
  dTTP => dTMP. dTTP + H2O <=> dTMP + Diphosphate (R11323, EC 3.6.1.9, 3.6.1.-). Catalysed by nucleoside triphosphate diphosphatase: mazG (HZT40_21870); nucleoside triphosphate pyrophosphatase: maf (HZT40_04510).
  UTP => UMP. UTP + H2O <=> UMP + Diphosphate (R00662, EC 3.6.1.9, 3.6.1.-). Catalysed by nucleoside triphosphate diphosphatase: mazG; nucleoside triphosphate pyrophosphatase: maf.
  UTP => dUTP. UTP + Formate <=> dUTP + CO2 + H2O (R11635, EC 1.1.98.6). Catalysed by ribonucleoside-triphosphate reductase (formate): HZT40_11050.
  CTP => CMP. CTP + H2O <=> CMP + Diphosphate (R00515, EC 3.6.1.9, 3.6.1.-). Catalysed by nucleoside triphosphate diphosphatase: mazG; nucleoside triphosphate pyrophosphatase: maf.
  Cytosine <=> Cytidine. Cytidine + Orthophosphate <=> Cytosine + alpha-D-Ribose 1-phosphate (R02296, EC 2.4.2.2). Catalysed by purine/pyrimidine-nucleoside phosphorylase: HZT40_04540.
  CMP => Cytidine. CMP + H2O <=> Cytidine + Orthophosphate (R00511, EC 3.1.3.5). Catalysed by 5'-nucleotidase / UDP-sugar diphosphatase: nadN.
  CMP <=> CDP. ATP + CMP <=> ADP + CDP (R00512, EC 2.7.4.25). Catalysed by CMP/dCMP kinase: HZT40_06705.
  CDP => dCDP. dCDP + Thioredoxin disulfide + H2O <=> Thioredoxin + CDP (R02024, EC 1.17.4.1). Catalysed by ribonucleoside-diphosphate reductase alpha chain: HZT40_17775; ribonucleoside-diphosphate reductase beta chain: HZT40_17770.
  dCMP => Deoxycytidine. dCMP + H2O <=> Deoxycytidine + Orthophosphate (R01664, EC 3.1.3.5). Catalysed by 5'-nucleotidase / UDP-sugar diphosphatase: nadN.
  dCMP <=> dCDP. ATP + dCMP <=> ADP + dCDP (R01665, EC 2.7.4.25). Catalysed by CMP/dCMP kinase: HZT40_06705.
  CTP => dCTP. CTP + Formate <=> dCTP + CO2 + H2O (R11636, EC 1.1.98.6). Catalysed by ribonucleoside-triphosphate reductase (formate): HZT40_11050.

Compounds on the reference map, across all species
UDP; DNA; RNA; CMP; CTP; L-Glutamine; UTP; Urea; beta-Alanine; UMP; Uracil; CDP; 5-Phospho-alpha-D-ribose 1-diphosphate; Carbamoyl phosphate; Thymine; Thymidine; 3-Oxopropanoate; dCMP; Orotate; Uridine; (S)-Dihydroorotate; dTDP; dTMP; dUMP; Cytosine; Malonate; 5,6-Dihydrouracil; N-Carbamoyl-L-aspartate; dCTP; dTTP; dUTP; Cytidine; Deoxyuridine; 2-Deoxy-D-ribose 1-phosphate; dCDP; Barbiturate; Deoxycytidine; 3',5'-Cyclic CMP; 3-Hydroxypropanoate; Orotidine 5'-phosphate; Pseudouridine 5'-phosphate; (R)-3-Amino-2-methylpropanoate; dUDP; 3'-UMP; Carbamate; Pseudouridine; Methylmalonate; 2',3'-Cyclic CMP; 2',3'-Cyclic UMP; 5-Methylcytosine; 3-Ureidopropionate; 5-Hydroxymethyldeoxycytidylate; 5-Methylbarbiturate; 3'-CMP; P1,P4-Bis(5'-uridyl) tetraphosphate; 2'-Deoxy-5-hydroxymethylcytidine-5'-diphosphate; 2'-Deoxy-5-hydroxymethylcytidine-5'-triphosphate; 3-Oxo-3-ureidopropanoate; (Z)-3-Ureidoacrylate peracid; (Z)-3-Peroxyaminoacrylate; Aminoacrylate; Ureidoacrylate; 3-Oxo-3-ureidoisobutyrate; (R)-5,6-Dihydrothymine; (R)-3-Ureidoisobutyrate; 3',5'-Cyclic UMP

This pathway is Pyrimidine metabolism - Candidatus Thiothrix singaporensis.
KEGG pathway this00240
Class: Metabolism > Nucleotide metabolism

Related pathways
  Pentose phosphate pathway; Arginine biosynthesis; Alanine, aspartate and glutamate metabolism; Valine, leucine and isoleucine degradation; beta-Alanine metabolism
